A KEGG organism pathway
Organism: Spiroplasma eriocheiris (Prokaryotes > Bacteria > Mycoplasmatota > Spiroplasma)
Projected from a reference pathway through KEGG orthologs, so not all of it need apply to this organism.

Reactions:
- L-Methionine => S-Adenosyl-L-methionine. Orthophosphate + Diphosphate + S-Adenosyl-L-methionine <=> ATP + L-Methionine + H2O (R00177, EC 2.5.1.6). Catalysed by S-adenosylmethionine synthetase: metK (SERIO_v1c01470).
- 5'-Methylthioadenosine => 5-Methylthio-D-ribose. 5'-Methylthioadenosine + H2O <=> Adenine + 5-Methylthio-D-ribose (R01401, EC 3.2.2.9). Catalysed by adenosylhomocysteine nucleosidase: mtn (SERIO_v1c05350).
- L-Cystathionine => L-Homocysteine. L-Cystathionine + H2O <=> L-Homocysteine + Ammonia + Pyruvate (R01286, EC 4.4.1.13). Catalysed by cysteine-S-conjugate beta-lyase: patB (SERIO_v1c06070), patB (SERIO_v1c08900), SERIO_v1c11070, SERIO_v1c00970.
- S-Adenosyl-L-homocysteine => S-Ribosyl-L-homocysteine. S-Adenosyl-L-homocysteine + H2O <=> S-Ribosyl-L-homocysteine + Adenine (R00194, EC 3.2.2.9). Catalysed by adenosylhomocysteine nucleosidase: mtn.
- L-Cysteine <=> Pyruvate. L-Cysteine + H2O <=> Hydrogen sulfide + Pyruvate + Ammonia (R00782, EC 4.4.1.13). Catalysed by cysteine-S-conjugate beta-lyase: patB, SERIO_v1c11070, SERIO_v1c00970.
- Mercaptopyruvate => 3-Mercaptolactate. 3-Mercaptolactate + NAD+ <=> Mercaptopyruvate + NADH + H+ (R03104, EC 1.1.1.27). Catalysed by L-lactate dehydrogenase: ldh (SERIO_v1c08230).
- L-Cystine => Thiocysteine. L-Cystine + H2O <=> Pyruvate + Ammonia + Thiocysteine (R02408, EC 4.4.1.13). Catalysed by cysteine-S-conjugate beta-lyase: patB, SERIO_v1c11070, SERIO_v1c00970.

This pathway is Cysteine and methionine metabolism - Spiroplasma eriocheiris.
KEGG pathway seri00270
Class: Metabolism > Amino acid metabolism

Cysteine and methionine are sulfur-containing amino acids. Cysteine is synthesized from serine through different pathways in different organism groups. In bacteria and plants, cysteine is converted from serine (via acetylserine) by transfer of hydrogen sulfide. In animals, methionine-derived homocysteine is used as sulfur source and its condensation product with serine (cystathionine) is converted to cysteine. Cysteine is metabolized to pyruvate in multiple routes. Methionine is an essential amino acid, which animals cannot synthesize. In bacteria and plants, methionine is synthesized from aspartate. S-Adenosylmethionine (SAM), synthesized from methionine and ATP, is a methyl group donor in many important transfer reactions including DNA methylation for regulation of gene expression. SAM may also be used to regenerate methionine in the methionine salvage pathway.
